Organism: Edwardsiella tarda FL6-60. Proteins placed by automatic annotation (unreviewed entries).

Member. Genes: hypF (ETAF_2637, A0A0H3DXQ3)
  C-terminal L-cysteinyl-[HypE protein] + carbamoyl phosphate + ATP + H2O = C-terminal S-carboxamide-L-cysteinyl-[HypE protein] + AMP + phosphate + diphosphate + H(+) [RHEA:55636]

Pathway: [NiFe] hydrogenase maturation (protein modification) in Edwardsiella tarda FL6-60.
